Pathway: Biosynthesis of vancomycin group antibiotics - Streptomyces solicamelliae
KEGG pathway ssoc01055
Organism: Streptomyces solicamelliae (Prokaryotes > Bacteria > Actinomycetota > Streptomyces)
Derived from the reference map by orthology, which does not show that the pathway is active here.
Class: Metabolism > Metabolism of terpenoids and polyketides

Reactions
  dTDP-glucose => dTDP-4-oxo-6-deoxy-D-glucose. dTDP-glucose <=> dTDP-4-oxo-6-deoxy-D-glucose + H2O (R06513, EC 4.2.1.46). Catalysed by dTDP-glucose 4,6-dehydratase: rfbB (ABZO31_28430), ABZO31_32645.
  dTDP-4-oxo-6-deoxy-D-glucose => dTDP-3,4-dioxo-2,6-dideoxy-D-glucose. dTDP-4-oxo-6-deoxy-D-glucose <=> dTDP-3,4-dioxo-2,6-dideoxy-D-glucose + H2O (R05518, EC 4.2.1.159). Catalysed by dTDP-4-dehydro-6-deoxy-alpha-D-glucopyranose 2,3-dehydratase: ABZO31_28460.
  dTDP-3,4-dioxo-2,6-dideoxy-D-glucose => dTDP-3-amino-2,3,6-trideoxy-4-keto-D-glucose. dTDP-3,4-dioxo-2,6-dideoxy-D-glucose + L-Glutamate <=> dTDP-3-amino-2,3,6-trideoxy-4-keto-D-glucose + 2-Oxoglutarate (R06631, EC 2.6.1.-). Catalysed by dTDP-3-amino-2,3,6-trideoxy-4-keto-D-glucose/dTDP-3-amino-3,4,6-trideoxy-alpha-D-glucose/dTDP-2,6-dideoxy-D-kanosamine transaminase: ABZO31_28450.

Other genes on the map
  ABZO31_00510: glycosyltransferase [K16444; EC 2.4.1.310]
